Homoserine biosynthesis

Organism: Digitaria exilis
Source: Plant Reactome R-DEX-1119295; GO: L-homoserine biosynthetic process (GO:0009090)

Inferred computationally, by protein orthology, from the curated rice pathway; names of forms and residue numbers follow that pathway's proteins.

Part of: Amino acid biosynthesis

Steps in order:

Step 1: aspartate kinase
Inputs: L-Asp + ATP
Outputs: L-aspartyl-4-phosphate + ADP
Location: cytosol
Enzyme or catalyst: aspartate kinase, aspartate kinase activity (EC 2.7.2.4)
Where:
  L-Asp = L-aspartate(1-)
  L-aspartyl-4-phosphate = 4-phospho-L-aspartic acid
  aspartate kinase = any of Homologues of aspartokinase (LOC_OS03G63330.1), Homologues of bifunctional aspartokinase/homoserine dehydrogenase (LOC_OS08G25390.1), Homologues of aspartokinase 3 (LOC_OS01G70300.1), Homologues of aspartokinase (LOC_OS07G20544.1), Homologues of bifunctional aspartokinase/homoserine dehydrogenase (LOC_OS09G12290.1)
  Homologues of aspartokinase (LOC_OS03G63330.1) = any of Dexi9A01G0001080, Dexi9B01G0000980
  Homologues of bifunctional aspartokinase/homoserine dehydrogenase (LOC_OS08G25390.1) = any of Dexi6B01G0009460, Dexi6A01G0011390
  Homologues of aspartokinase 3 (LOC_OS01G70300.1) = any of Dexi5A01G0037480, Dexi5B01G0037380
  Homologues of aspartokinase (LOC_OS07G20544.1) = any of Dexi2B01G0009540, Dexi2A01G0010190
  Homologues of bifunctional aspartokinase/homoserine dehydrogenase (LOC_OS09G12290.1) = any of Dexi2B01G0013220, Dexi2A01G0014240
Followed by: step 2
Leads on, in another pathway, to: aspartate-semialdehyde dehydrogenase plastidic (in Lysine biosynthesis VI)

Step 2: aspartate-semialdehyde dehydrogenase
Inputs: L-aspartyl-4-phosphate + NADPH + H+
Outputs: L-aspartate-semialdehyde + NADP+ + Pi
Location: cytosol
Enzyme or catalyst: aspartate-semialdehyde dehydrogenase, aspartate-semialdehyde dehydrogenase (NADP+) activity (EC 1.2.1.11)
Where:
  L-aspartate-semialdehyde = L-aspartic 4-semialdehyde
  aspartate-semialdehyde dehydrogenase = any of Homologues of semialdehyde dehydrogenase (LOC_OS03G42110.1), Homologues of semialdehyde dehydrogenase (LOC_OS03G55280.1)
  Homologues of semialdehyde dehydrogenase (LOC_OS03G42110.1) = any of Dexi9A01G0016230, Dexi9B01G0012140
  Homologues of semialdehyde dehydrogenase (LOC_OS03G55280.1) = any of Dexi9A01G0007820, Dexi9B01G0007470
Followed by: step 3
Leads on, in another pathway, to: dihydrodipicolinate synthase (in Lysine biosynthesis I)

Step 3: homoserine dehydrogenase
Inputs: L-aspartate-semialdehyde + H+ + NAD(P)H
Outputs: homoserine + NAD(P)+
Location: cytosol
Enzyme or catalyst: homoserine dehydrogenase, homoserine dehydrogenase activity (EC 1.1.1.3)
Where:
  NAD(P)H = any of NADH, NADPH
  homoserine = L-homoserine
  NAD(P)+ = any of NAD+, NADP+
  homoserine dehydrogenase = any of Dexi3A01G0001510, Homologues of bifunctional aspartokinase/homoserine dehydrogenase (LOC_OS08G25390.1), Homologues of bifunctional aspartokinase/homoserine dehydrogenase (LOC_OS09G12290.1)
Leads on, in another pathway, to: homoserine kinase (in Methionine biosynthesis II)

Members (15): Dexi2A01G0010190, Dexi2A01G0014240, Dexi2B01G0009540, Dexi2B01G0013220, Dexi3A01G0001510, Dexi5A01G0037480, Dexi5B01G0037380, Dexi6A01G0011390, Dexi6B01G0009460, Dexi9A01G0001080, Dexi9A01G0007820, Dexi9A01G0016230, Dexi9B01G0000980, Dexi9B01G0007470, Dexi9B01G0012140